Target: ARHGDIB
Organism: Homo sapiens
Evidence: text mining, prediction, high-throughput screens or automatic expansion of pathway diagrams; not curated as such by hand
Identifier: P52566
Protein name: Rho GDP-dissociation inhibitor 2

Text-mined or predicted regulation:
PMAIP1 (Phorbol-12-myristate-13-acetate-induced protein 1) acts on ARHGDIB [Sparser; PMID 22469974]
Transcription factors without a cited paper, each regulates transcription of ARHGDIB: FOXA1, STAT1 [PAZAR, DoRothEA confidence D]; GATA2 [ENCODE-proximal, PAZAR, DoRothEA confidence D]; SPI1, TAL1 [ARACNe-GTEx, PAZAR, DoRothEA confidence D]
Phosphorylation at Ser31 by RAC1 [REACH, Sparser; PMID 31075185, 31225446]; PMAIP1 [Sparser; PMID 22469974]
Phosphorylation at Tyr130 by SRC [REACH, Sparser; PMID 24055812, 32903764]
Phosphorylation at Tyr153 by ABL1 [REACH, Sparser; PMID 24055812, 32903764]; SYK [REACH, Sparser; PMID 32903764]